Propanoate degradation in Streptomyces lavendulae subsp. lavendulae

Class: Organic acid metabolism. Proteins placed by automatic annotation (unreviewed entries).

Member: aconitate hydratase (EC 4.2.1.3). Genes: acnA (SLAV_10035, A0A2K8PE43)
  citrate = D-threo-isocitrate [RHEA:10336]
Member: 3-isopropylmalate dehydratase (EC 4.2.1.33). Genes: leuC (SLAV_11930, A0A2K8PDQ2)
  (2R,3S)-3-isopropylmalate = (2S)-2-isopropylmalate [RHEA:32287]
